D-glycero-D-manno-heptose 7-phosphate biosynthesis in Pseudomonas segetis

Class: Carbohydrate biosynthesis. Proteins placed by automatic annotation (unreviewed entries).

Sub-pathway: D-glycero-alpha-D-manno-heptose 7-phosphate and D-glycero-beta-D-manno-heptose 7-phosphate from sedoheptulose 7-phosphate
Step 1 of 1: D-sedoheptulose-7-phosphate isomerase (EC 5.3.1.28). Genes: gmhA (SAMN05216255_0676, A0A238ZUQ4), gmhA (SAMN05216255_1950, A0A239CWK3)
  2 D-sedoheptulose 7-phosphate = D-glycero-alpha-D-manno-heptose 7-phosphate + D-glycero-beta-D-manno-heptose 7-phosphate [RHEA:27489]
